AGORA2 Anaerostipes caccae ERR2221232: Tryptophan metabolism
Organism: Anaerostipes caccae ERR2221232
9 reactions and 9 genes.

1. Acetyl Coenzyme A C-Acetyltransferase, EC 2.3.1.9
   2 Acetyl-CoA <-> Acetoacetyl-CoA + CoA  (cytosol)
   Genes: ERR2221232.contigs.RAST.CDS.257 or ERR2221232.contigs.RAST.CDS.257

2. anthranilate synthase, EC 4.1.3.27
   chorismate + L-glutamine -> anthranilate + L-glutamate + H+ + Pyruvate  (cytosol)
   Genes: ERR2221232.contigs.RAST.CDS.929 and ERR2221232.contigs.RAST.CDS.928

3. anthranilate phosphoribosyltransferase, EC 2.4.2.18
   anthranilate + 5-Phospho-alpha-D-ribose 1-diphosphate -> Diphosphate + N-(5-Phospho-D-ribosyl)anthranilate  (cytosol)
   Genes: ERR2221232.contigs.RAST.CDS.928

4. phosphoribosylanthranilate isomerase, EC 5.3.1.24
   N-(5-Phospho-D-ribosyl)anthranilate <-> 1-(2-Carboxyphenylamino)-1-deoxy-D-ribulose 5-phosphate  (cytosol)
   Genes: ERR2221232.contigs.RAST.CDS.1734 or ERR2221232.contigs.RAST.CDS.926

5. indole-3-glycerol-phosphate synthase, EC 4.1.1.48
   1-(2-Carboxyphenylamino)-1-deoxy-D-ribulose 5-phosphate + H+ -> C-(3-Indolyl)-glycerol 3-phosphate + CO2 + H2O  (cytosol)
   Genes: ERR2221232.contigs.RAST.CDS.927

6. tryptophan synthase (indoleglycerol phosphate), EC 4.2.1.20
   C-(3-Indolyl)-glycerol 3-phosphate + L-serine -> Glyceraldehyde 3-phosphate + H2O + L-tryptophan  (cytosol)
   Genes: (ERR2221232.contigs.RAST.CDS.1156 or ERR2221232.contigs.RAST.CDS.924) and ERR2221232.contigs.RAST.CDS.925

7. (1S,2R)-1-C-(indol-3-yl)glycerol 3-phosphate, EC 4.2.1.20
   C-(3-Indolyl)-glycerol 3-phosphate <-> Glyceraldehyde 3-phosphate + Indole  (cytosol)
   Genes: (ERR2221232.contigs.RAST.CDS.924 or ERR2221232.contigs.RAST.CDS.1156) and ERR2221232.contigs.RAST.CDS.925

8. tryptophan synthase (indole), EC 4.2.1.122, 4.2.1.20
   Indole + L-serine -> H2O + L-tryptophan  (cytosol)
   Genes: (ERR2221232.contigs.RAST.CDS.1156 or ERR2221232.contigs.RAST.CDS.924) and ERR2221232.contigs.RAST.CDS.925

9. anthranilate synthase 2, EC 4.1.3.27
   chorismate + Ammonium -> anthranilate + H2O + H+ + Pyruvate  (cytosol)
   Genes: ERR2221232.contigs.RAST.CDS.929 and ERR2221232.contigs.RAST.CDS.928